Clusters of the STRING functional association network
Organism: Kuraishia capsulata CBS 1993
Each line gives the genes, then the name.

W6MFV7_9ASCO, W6MGR8_9ASCO, W6MHA0_9ASCO, W6MIT4_9ASCO, W6MIW5_9ASCO, W6MK12_9ASCO, W6MKV9_9ASCO, W6MKY6_9ASCO, W6MM54_9ASCO, AIM41, W6MNY1_9ASCO, W6MPR1_9ASCO, W6MST4_9ASCO, W6MUY6_9ASCO, W6MXC6_9ASCO, W6MXK9_9ASCO -> Ergosterol biosynthetic process
W6MGR8_9ASCO, W6MIT4_9ASCO, W6MK12_9ASCO, W6MKV9_9ASCO, W6MKY6_9ASCO, W6MM54_9ASCO, W6MNY1_9ASCO, W6MPR1_9ASCO, W6MUY6_9ASCO, W6MXC6_9ASCO, W6MXK9_9ASCO -> Ergosterol biosynthetic process
W6MKY6_9ASCO, W6MM54_9ASCO, W6MPR1_9ASCO, W6MUY6_9ASCO, W6MXC6_9ASCO -> Steroid biosynthesis
W6MFN4_9ASCO, W6MG11_9ASCO, W6MHH0_9ASCO, W6MI87_9ASCO, W6MLE0_9ASCO, W6MPJ7_9ASCO -> Mixed, incl. Mannan endo-1,6-alpha-mannosidase, and Protein Kre1
W6MGS2_9ASCO, W6MNQ9_9ASCO, W6MQN6_9ASCO, W6MVD0_9ASCO, W6MVM9_9ASCO -> Synthesis and degradation of ketone bodies, and Isopentenyl diphosphate metabolic process
W6MIH9_9ASCO, W6MPS7_9ASCO, W6MPV7_9ASCO, W6MT94_9ASCO, W6MXR0_9ASCO -> Mixed, incl. Xanthine metabolic process, and Cytochrome P450, E-class, group I
W6MG28_9ASCO, W6MHE3_9ASCO, W6MLB1_9ASCO, W6MMV4_9ASCO, W6MP17_9ASCO, W6MPQ0_9ASCO, W6MRN1_9ASCO, W6MRN4_9ASCO, W6MS13_9ASCO, W6MSL6_9ASCO, W6MSS4_9ASCO, W6MTA9_9ASCO, W6MU75_9ASCO, W6MV71_9ASCO, W6MVA7_9ASCO, W6MXB8_9ASCO -> Terpenoid backbone biosynthesis
W6MLB1_9ASCO, W6MMV4_9ASCO, W6MP17_9ASCO, W6MPQ0_9ASCO, W6MRN4_9ASCO, W6MS13_9ASCO, W6MSL6_9ASCO, W6MU75_9ASCO, W6MV71_9ASCO, W6MVA7_9ASCO -> Prenyltransferase activity, and Transfer RNA gene-mediated silencing
W6MLB1_9ASCO, W6MP17_9ASCO, W6MRN4_9ASCO, W6MSL6_9ASCO, W6MU75_9ASCO -> Polyprenyl synthetase, and Transfer RNA gene-mediated silencing
W6MMV4_9ASCO, W6MPQ0_9ASCO, W6MS13_9ASCO, W6MV71_9ASCO, W6MVA7_9ASCO -> Dolichol biosynthetic process, and Protein farnesylation
W6MFA0_9ASCO, W6MFI3_9ASCO, W6MFJ0_9ASCO, W6MG40_9ASCO, W6MGT6_9ASCO, W6MHE7_9ASCO, W6MJP5_9ASCO, W6MKG5_9ASCO, W6MLS1_9ASCO, W6MX67_9ASCO, W6MXS7_9ASCO, W6MY54_9ASCO -> Sphingolipid metabolism
W6MFA0_9ASCO, W6MFI3_9ASCO, W6MFJ0_9ASCO, W6MHE7_9ASCO, W6MJP5_9ASCO, W6MX67_9ASCO -> Sphingolipid metabolism
W6MG40_9ASCO, W6MGT6_9ASCO, W6MKG5_9ASCO, W6MLS1_9ASCO, W6MXS7_9ASCO, W6MY54_9ASCO -> Ceramide biosynthetic process, and Exopolyphosphatase activity
W6MFI1_9ASCO, W6MFK6_9ASCO, W6MGB8_9ASCO, W6MGT9_9ASCO, W6MGV3_9ASCO, W6MGX2_9ASCO, W6MHD0_9ASCO, W6MHG0_9ASCO, W6MHG8_9ASCO, W6MHS7_9ASCO, W6MI29_9ASCO, W6MI33_9ASCO, W6MIM3_9ASCO, W6MJ63_9ASCO, W6MJY2_9ASCO, W6MJZ4_9ASCO, W6MKA0_9ASCO, W6MKC3_9ASCO, W6MKN2_9ASCO, W6MLH6_9ASCO, W6MLI5_9ASCO, W6MLR9_9ASCO, W6MMF4_9ASCO, W6MMX8_9ASCO, W6MNB9_9ASCO, W6MNF0_9ASCO, W6MNR4_9ASCO, W6MNX4_9ASCO, W6MPF1_9ASCO, W6MPI4_9ASCO, W6MPM1_9ASCO, W6MQ42_9ASCO, W6MQB6_9ASCO, W6MQF6_9ASCO, W6MQH2_9ASCO, PSD1, W6MQT8_9ASCO, W6MRF0_9ASCO, W6MS31_9ASCO, W6MSE5_9ASCO, W6MSF2_9ASCO, W6MSR0_9ASCO, W6MSS0_9ASCO, W6MSY7_9ASCO, W6MT75_9ASCO, W6MU87_9ASCO, PSD2, W6MV30_9ASCO, W6MVA8_9ASCO, W6MW37_9ASCO, W6MW98_9ASCO, W6MWQ6_9ASCO, W6MXD9_9ASCO, W6MXW7_9ASCO -> Glycerophospholipid metabolism, and Long-chain fatty acid metabolic process
W6MFK6_9ASCO, W6MGB8_9ASCO, W6MGT9_9ASCO, W6MGV3_9ASCO, W6MGX2_9ASCO, W6MHG0_9ASCO, W6MHG8_9ASCO, W6MHS7_9ASCO, W6MI29_9ASCO, W6MIM3_9ASCO, W6MJ63_9ASCO, W6MJY2_9ASCO, W6MJZ4_9ASCO, W6MKC3_9ASCO, W6MKN2_9ASCO, W6MLH6_9ASCO, W6MLI5_9ASCO, W6MLR9_9ASCO, W6MMX8_9ASCO, W6MNB9_9ASCO, W6MNF0_9ASCO, W6MNX4_9ASCO, W6MPF1_9ASCO, W6MPI4_9ASCO, W6MPM1_9ASCO, W6MQ42_9ASCO, W6MQB6_9ASCO, W6MQF6_9ASCO, W6MQH2_9ASCO, PSD1, W6MQT8_9ASCO, W6MSE5_9ASCO, W6MSF2_9ASCO, W6MSR0_9ASCO, W6MSS0_9ASCO, W6MSY7_9ASCO, W6MT75_9ASCO, W6MU87_9ASCO, PSD2, W6MV30_9ASCO, W6MVA8_9ASCO, W6MW98_9ASCO, W6MWQ6_9ASCO, W6MXD9_9ASCO, W6MXW7_9ASCO -> Glycerophospholipid metabolism, and Long-chain fatty acid metabolic process
W6MFK6_9ASCO, W6MGT9_9ASCO, W6MGV3_9ASCO, W6MGX2_9ASCO, W6MHG8_9ASCO, W6MHS7_9ASCO, W6MI29_9ASCO, W6MIM3_9ASCO, W6MJ63_9ASCO, W6MJY2_9ASCO, W6MJZ4_9ASCO, W6MKC3_9ASCO, W6MKN2_9ASCO, W6MLI5_9ASCO, W6MLR9_9ASCO, W6MMX8_9ASCO, W6MNB9_9ASCO, W6MNF0_9ASCO, W6MNX4_9ASCO, W6MPF1_9ASCO, W6MPI4_9ASCO, W6MPM1_9ASCO, W6MQ42_9ASCO, W6MQB6_9ASCO, W6MQH2_9ASCO, PSD1, W6MQT8_9ASCO, W6MSF2_9ASCO, W6MSS0_9ASCO, W6MSY7_9ASCO, W6MT75_9ASCO, W6MU87_9ASCO, PSD2, W6MV30_9ASCO, W6MVA8_9ASCO, W6MWQ6_9ASCO, W6MXD9_9ASCO, W6MXW7_9ASCO -> Glycerophospholipid metabolism, and Long-chain fatty acid metabolic process
W6MFK6_9ASCO, W6MGT9_9ASCO, W6MGV3_9ASCO, W6MGX2_9ASCO, W6MHS7_9ASCO, W6MI29_9ASCO, W6MIM3_9ASCO, W6MJZ4_9ASCO, W6MKN2_9ASCO, W6MLI5_9ASCO, W6MLR9_9ASCO, W6MNF0_9ASCO, W6MNX4_9ASCO, W6MPF1_9ASCO, W6MPI4_9ASCO, W6MQH2_9ASCO, W6MSF2_9ASCO, W6MSS0_9ASCO, W6MSY7_9ASCO, W6MT75_9ASCO, W6MU87_9ASCO, W6MVA8_9ASCO, W6MWQ6_9ASCO, W6MXW7_9ASCO -> Glycerolipid metabolism, and Long-chain fatty acid metabolic process
W6MGT9_9ASCO, W6MGV3_9ASCO, W6MI29_9ASCO, W6MJZ4_9ASCO, W6MKN2_9ASCO, W6MLI5_9ASCO, W6MLR9_9ASCO, W6MNF0_9ASCO, W6MNX4_9ASCO, W6MPF1_9ASCO, W6MPI4_9ASCO, W6MQH2_9ASCO, W6MSF2_9ASCO, W6MSY7_9ASCO, W6MT75_9ASCO, W6MVA8_9ASCO, W6MWQ6_9ASCO -> Glycerolipid metabolism
W6MGT9_9ASCO, W6MGV3_9ASCO, W6MI29_9ASCO, W6MKN2_9ASCO, W6MLR9_9ASCO, W6MNF0_9ASCO, W6MNX4_9ASCO, W6MPF1_9ASCO, W6MPI4_9ASCO, W6MSF2_9ASCO, W6MWQ6_9ASCO -> Phosphate acyltransferases, and Triglyceride biosynthetic process
W6MGV3_9ASCO, W6MKN2_9ASCO, W6MLR9_9ASCO, W6MNF0_9ASCO, W6MPF1_9ASCO, W6MSF2_9ASCO -> Phosphate acyltransferases
W6MGT9_9ASCO, W6MI29_9ASCO, W6MNX4_9ASCO, W6MPI4_9ASCO, W6MWQ6_9ASCO -> Triglyceride biosynthetic process, and Lysosphingolipid and LPA receptors
W6MJZ4_9ASCO, W6MLI5_9ASCO, W6MQH2_9ASCO, W6MSY7_9ASCO, W6MT75_9ASCO, W6MVA8_9ASCO -> Triacylglycerol lipase, N-terminal, and HDL remodeling
W6MFK6_9ASCO, W6MGX2_9ASCO, W6MHS7_9ASCO, W6MIM3_9ASCO, W6MSS0_9ASCO, W6MU87_9ASCO, W6MXW7_9ASCO -> Long-chain fatty acid metabolic process, and Wax biosynthesis
W6MHG8_9ASCO, W6MJ63_9ASCO, W6MMX8_9ASCO, W6MNB9_9ASCO, W6MPM1_9ASCO, W6MQ42_9ASCO, W6MQB6_9ASCO, PSD1, W6MQT8_9ASCO, PSD2, W6MV30_9ASCO -> Phospholipid metabolism, and Phosphonate and phosphinate metabolism
W6MNB9_9ASCO, W6MQ42_9ASCO, W6MQB6_9ASCO, PSD1, PSD2 -> Phospholipid metabolism
W6MGB8_9ASCO, W6MLH6_9ASCO, W6MSE5_9ASCO, W6MSR0_9ASCO, W6MW98_9ASCO -> Depolymerisation of the Nuclear Lamina, and Perinuclear endoplasmic reticulum
W6MFI1_9ASCO, W6MHD0_9ASCO, W6MI33_9ASCO, W6MKA0_9ASCO, W6MMF4_9ASCO -> Tricalbin, and Glycerophosphoryl diester phosphodiesterase family
W6MG50_9ASCO, W6MGB3_9ASCO, W6MGX1_9ASCO, W6MGX3_9ASCO, W6MHT2_9ASCO, W6MHY5_9ASCO, W6MIK3_9ASCO, W6MIX9_9ASCO, W6MKP6_9ASCO, W6MKQ7_9ASCO, W6MKW3_9ASCO, W6MKX7_9ASCO, W6MKZ9_9ASCO, W6ML92_9ASCO, W6MLJ6_9ASCO, W6MMW6_9ASCO, W6MN39_9ASCO, W6MN72_9ASCO, W6MP55_9ASCO, W6MPA7_9ASCO, W6MPU0_9ASCO, W6MPW6_9ASCO, W6MQ00_9ASCO, W6MQ03_9ASCO, W6MQW4_9ASCO, W6MR60_9ASCO, W6MRH2_9ASCO, W6MS48_9ASCO, W6MS89_9ASCO, W6MSE4_9ASCO, W6MSY0_9ASCO, W6MTC1_9ASCO, W6MTY5_9ASCO, W6MUA2_9ASCO, W6MW75_9ASCO, W6MWH7_9ASCO, W6MWL2_9ASCO, W6MWU9_9ASCO, W6MWY3_9ASCO, W6MXJ5_9ASCO -> Biosynthesis of unsaturated fatty acids, and MOSC, N-terminal beta barrel
W6MG50_9ASCO, W6MGB3_9ASCO, W6MGX1_9ASCO, W6MGX3_9ASCO, W6MHT2_9ASCO, W6MHY5_9ASCO, W6MIK3_9ASCO, W6MIX9_9ASCO, W6MKP6_9ASCO, W6MKW3_9ASCO, W6MKX7_9ASCO, W6MKZ9_9ASCO, W6MPA7_9ASCO, W6MPU0_9ASCO, W6MR60_9ASCO, W6MRH2_9ASCO, W6MSE4_9ASCO, W6MSY0_9ASCO, W6MUA2_9ASCO, W6MW75_9ASCO, W6MXJ5_9ASCO -> Biosynthesis of unsaturated fatty acids
W6MG50_9ASCO, W6MGX3_9ASCO, W6MHT2_9ASCO, W6MHY5_9ASCO, W6MIX9_9ASCO, W6MKP6_9ASCO, W6MKW3_9ASCO, W6MKX7_9ASCO, W6MKZ9_9ASCO, W6MPA7_9ASCO, W6MR60_9ASCO, W6MRH2_9ASCO, W6MSY0_9ASCO, W6MUA2_9ASCO, W6MW75_9ASCO, W6MXJ5_9ASCO -> Synthesis of very long-chain fatty acyl-CoAs, and Fatty acid desaturase
W6MG50_9ASCO, W6MGX3_9ASCO, W6MHT2_9ASCO, W6MHY5_9ASCO, W6MIX9_9ASCO, W6MKP6_9ASCO, W6MKW3_9ASCO, W6MKZ9_9ASCO, W6MR60_9ASCO, W6MRH2_9ASCO -> Fatty acid metabolism
W6MGX3_9ASCO, W6MHT2_9ASCO, W6MKP6_9ASCO, W6MKZ9_9ASCO, W6MR60_9ASCO -> Fatty acid metabolism
W6MKQ7_9ASCO, W6MLJ6_9ASCO, W6MN39_9ASCO, W6MN72_9ASCO, W6MP55_9ASCO, W6MQ00_9ASCO, W6MQW4_9ASCO, W6MS48_9ASCO, W6MS89_9ASCO, W6MTC1_9ASCO, W6MTY5_9ASCO, W6MWY3_9ASCO -> Mixed, incl. MOSC, N-terminal beta barrel, and Lung seven transmembrane receptor
W6MKQ7_9ASCO, W6MLJ6_9ASCO, W6MP55_9ASCO, W6MQW4_9ASCO, W6MS89_9ASCO, W6MTC1_9ASCO, W6MTY5_9ASCO -> MOSC, N-terminal beta barrel, and Signal
W6MFH2_9ASCO, W6MGZ9_9ASCO, W6MHU5_9ASCO, W6MI17_9ASCO, W6MIG3_9ASCO, W6MJ48_9ASCO, W6MK35_9ASCO, W6MKC7_9ASCO, W6MKF8_9ASCO, W6MKP5_9ASCO, W6ML17_9ASCO, W6MM23_9ASCO, W6MMB4_9ASCO, W6MMW4_9ASCO, W6MN99_9ASCO, W6MNR2_9ASCO, W6MP62_9ASCO, W6MQY5_9ASCO, W6MRY0_9ASCO, W6MSH4_9ASCO, W6MTC0_9ASCO, W6MUB0_9ASCO, W6MV17_9ASCO, W6MWN9_9ASCO, W6MXA1_9ASCO, W6MXR8_9ASCO -> Mixed, incl. Atypical dual-specificity phosphatase Siw14-like, and Cellular response to aldehyde
W6MGV7_9ASCO, W6MMP3_9ASCO, W6MN35_9ASCO, W6MPU3_9ASCO, W6MPW8_9ASCO, W6MT42_9ASCO, W6MU39_9ASCO, W6MV28_9ASCO, W6MVU6_9ASCO, W6MWZ4_9ASCO, W6MXF0_9ASCO, W6MXI2_9ASCO -> Cellulose metabolic process, and Glucan exo-1,3-beta-glucosidase activity
W6MFH2_9ASCO, W6MI17_9ASCO, W6MIG3_9ASCO, W6MJ48_9ASCO, W6MKC7_9ASCO, W6MKF8_9ASCO, W6MKP5_9ASCO, W6ML17_9ASCO, W6MMB4_9ASCO, W6MMW4_9ASCO, W6MN99_9ASCO, W6MNR2_9ASCO, W6MP62_9ASCO, W6MQY5_9ASCO, W6MRY0_9ASCO, W6MTC0_9ASCO, W6MUB0_9ASCO, W6MWN9_9ASCO, W6MXA1_9ASCO, W6MXR8_9ASCO -> Mixed, incl. Atypical dual-specificity phosphatase Siw14-like, and Multifunctional anion exchangers
W6MFH2_9ASCO, W6MJ48_9ASCO, W6MKC7_9ASCO, W6MKF8_9ASCO, W6MKP5_9ASCO, W6ML17_9ASCO, W6MMB4_9ASCO, W6MP62_9ASCO, W6MTC0_9ASCO, W6MUB0_9ASCO, W6MWN9_9ASCO, W6MXA1_9ASCO, W6MXR8_9ASCO -> Atypical dual-specificity phosphatase Siw14-like, and STAS domain
W6MJ48_9ASCO, W6MKC7_9ASCO, W6MKF8_9ASCO, W6MKP5_9ASCO, W6ML17_9ASCO, W6MTC0_9ASCO, W6MXA1_9ASCO -> Mixed, incl. STAS domain, and Efflux transmembrane transporter activity
W6MFH2_9ASCO, W6MMB4_9ASCO, W6MP62_9ASCO, W6MUB0_9ASCO, W6MWN9_9ASCO, W6MXR8_9ASCO -> Atypical dual-specificity phosphatase Siw14-like
